A KEGG organism pathway
Organism: Thermoleptolyngbya oregonensis (Prokaryotes > Bacteria > Cyanobacteriota > Thermoleptolyngbya)
Projected from a reference pathway through KEGG orthologs, so not all of it need apply to this organism.

[Reaction sequence 1]
Step 1: Pantothenate => D-4'-Phosphopantothenate. ATP + Pantothenate <=> ADP + D-4'-Phosphopantothenate (R03018, EC 2.7.1.33). Catalysed by type III pantothenate kinase: HNI00_19780.
Step 2: D-4'-Phosphopantothenate => (R)-4'-Phosphopantothenoyl-L-cysteine. CTP + D-4'-Phosphopantothenate + L-Cysteine <=> CMP + Diphosphate + (R)-4'-Phosphopantothenoyl-L-cysteine (R04231, EC 6.3.2.5). Catalysed by phosphopantothenoylcysteine decarboxylase / phosphopantothenate---cysteine ligase: coaBC (HNI00_06660).
Step 3: (R)-4'-Phosphopantothenoyl-L-cysteine => Pantetheine 4'-phosphate. (R)-4'-Phosphopantothenoyl-L-cysteine <=> Pantetheine 4'-phosphate + CO2 (R03269, EC 4.1.1.36). Catalysed by phosphopantothenoylcysteine decarboxylase / phosphopantothenate---cysteine ligase: coaBC.
Step 4: Pantetheine 4'-phosphate <=> Dephospho-CoA. ATP + Pantetheine 4'-phosphate <=> Diphosphate + Dephospho-CoA (R03035, EC 2.7.7.3). Catalysed by pantetheine-phosphate adenylyltransferase: coaD (HNI00_10585).
Step 5: Dephospho-CoA => CoA. ATP + Dephospho-CoA <=> ADP + CoA (R00130, EC 2.7.1.24). Catalysed by dephospho-CoA kinase: HNI00_12715.

[Reaction sequence 2 (genes listed for only part of it)]
Step 1: L-Valine <=> 3-Methyl-2-oxobutanoic acid. L-Valine + 2-Oxoglutarate <=> 3-Methyl-2-oxobutanoic acid + L-Glutamate (R01214, EC 2.6.1.42). Catalysed by branched-chain amino acid aminotransferase: HNI00_02155.
Step 2: 3-Methyl-2-oxobutanoic acid => 2-Dehydropantoate. 5,10-Methylenetetrahydrofolate + 3-Methyl-2-oxobutanoic acid + H2O <=> Tetrahydrofolate + 2-Dehydropantoate (R01226, EC 2.1.2.11). Catalysed by 3-methyl-2-oxobutanoate hydroxymethyltransferase: panB (HNI00_08410).
Step 3: 2-Dehydropantoate <=> (R)-Pantoate. (R)-Pantoate + NADP+ <=> 2-Dehydropantoate + NADPH + H+ (R02472, EC 1.1.1.169). Catalysed by 2-dehydropantoate 2-reductase: HNI00_12630.
Step 4: New starting compound: L-Aspartate => beta-Alanine. Reaction R00489. No gene is listed for this step.
Step 5: (R)-Pantoate + beta-Alanine => Pantothenate. ATP + (R)-Pantoate + beta-Alanine <=> AMP + Diphosphate + Pantothenate (R02473, EC 6.3.2.1). Catalysed by pantoate ligase / CMP/dCMP kinase: HNI00_20395.

[Further reactions]
CoA + Apo-[acyl-carrier protein] => Acyl-carrier protein + Adenosine 3',5'-bisphosphate. CoA + Apo-[acyl-carrier protein] <=> Adenosine 3',5'-bisphosphate + Acyl-carrier protein (R01625, EC 2.7.8.7, 2.7.8.-). Catalysed by holo-[acyl-carrier protein] synthase: acpS (HNI00_01775); 4'-phosphopantetheinyl transferase: HNI00_16475.
Acyl-carrier protein => Pantetheine 4'-phosphate + Apo-[acyl-carrier protein]. Acyl-carrier protein + H2O <=> Pantetheine 4'-phosphate + Apo-[acyl-carrier protein] (R01623, EC 3.1.4.14). Catalysed by acyl carrier protein phosphodiesterase: HNI00_07750.
Pyruvate => (S)-2-Acetolactate. (S)-2-Acetolactate + CO2 <=> 2 Pyruvate (R00226, EC 2.2.1.6). Catalysed by acetolactate synthase I/II/III large subunit: HNI00_07835, ilvB (HNI00_18895); acetolactate synthase I/III small subunit: ilvN (HNI00_03245).
(S)-2-Acetolactate => (R)-2,3-Dihydroxy-3-methylbutanoate. (R)-2,3-Dihydroxy-3-methylbutanoate + NADP+ <=> (S)-2-Acetolactate + NADPH + H+ (R04439, EC 1.1.1.86). Catalysed by ketol-acid reductoisomerase: ilvC (HNI00_18785).
(R)-2,3-Dihydroxy-3-methylbutanoate => 3-Methyl-2-oxobutanoic acid. (R)-2,3-Dihydroxy-3-methylbutanoate <=> 3-Methyl-2-oxobutanoic acid + H2O (R04441, EC 4.2.1.9). Catalysed by dihydroxy-acid dehydratase: ilvD (HNI00_18835).
5,6-Dihydrouracil => 3-Ureidopropionate. 5,6-Dihydrouracil + H2O <=> 3-Ureidopropionate (R02269, EC 3.5.2.2). Catalysed by dihydropyrimidinase: hydA (HNI00_13950).
3-Ureidopropionate => beta-Alanine. 3-Ureidopropionate + H2O <=> beta-Alanine + CO2 + Ammonia (R00905, EC 3.5.1.6). Catalysed by beta-ureidopropionase / N-carbamoyl-L-amino-acid hydrolase: HNI00_01880.
Pantetheine => Pantetheine 4'-phosphate. ATP + Pantetheine <=> ADP + Pantetheine 4'-phosphate (R02971, EC 2.7.1.33). Catalysed by type III pantothenate kinase: HNI00_19780.
N-((R)-Pantothenoyl)-L-cysteine => (R)-4'-Phosphopantothenoyl-L-cysteine. ATP + N-((R)-Pantothenoyl)-L-cysteine <=> ADP + (R)-4'-Phosphopantothenoyl-L-cysteine (R04391, EC 2.7.1.33). Catalysed by type III pantothenate kinase: HNI00_19780.

Name of this pathway: Pantothenate and CoA biosynthesis - Thermoleptolyngbya oregonensis
KEGG pathway tog00770
Class: Metabolism > Metabolism of cofactors and vitamins

[Modules complete in this genome]
Valine/isoleucine biosynthesis, pyruvate => valine / 2-oxobutanoate => isoleucine (M00019)
Coenzyme A biosynthesis, pantothenate => CoA (M00120)
